Fatty acid beta-oxidation in Nitratireductor aquibiodomus

Class: Lipid metabolism. Proteins placed by automatic annotation (unreviewed entries).

Member: long-chain-acyl-CoA dehydrogenase (EC 1.3.8.8); medium-chain acyl-CoA dehydrogenase (EC 1.3.8.7). Genes: SAMN05216452_1708 (A0A1H4JUQ9)
  a long-chain 2,3-saturated fatty acyl-CoA + oxidized [electron-transfer flavoprotein] + H(+) = a long-chain (2E)-enoyl-CoA + reduced [electron-transfer flavoprotein] [RHEA:17721]
  a medium-chain 2,3-saturated fatty acyl-CoA + oxidized [electron-transfer flavoprotein] + H(+) = a medium-chain (2E)-enoyl-CoA + reduced [electron-transfer flavoprotein] [RHEA:14477]
Member: 3-hydroxyacyl-CoA dehydrogenase (EC 1.1.1.35). Genes: SAMN05216452_0820 (A0A1H4IZS3), SAMN05216452_2849 (A0A1H4LIF4), SAMN05216452_3321 (A0A1H4MIG2)
  a (3S)-3-hydroxyacyl-CoA + NAD(+) = a 3-oxoacyl-CoA + NADH + H(+) [RHEA:22432]
